Pentose phosphate pathway in Aspergillus nidulans FGSC A4

Class: Carbohydrate degradation. Proteins placed by automatic annotation (unreviewed entries).

Sub-pathway: D-ribose 5-phosphate from D-ribulose 5-phosphate (non-oxidative stage)
Step 1 of 1: ribose-5-phosphate isomerase (EC 5.3.1.6). Genes: ANIA_02440 (Q5BAJ0)
  aldehydo-D-ribose 5-phosphate = D-ribulose 5-phosphate [RHEA:14657]

Sub-pathway: D-glyceraldehyde 3-phosphate and beta-D-fructose 6-phosphate from D-ribose 5-phosphate and D-xylulose 5-phosphate (non-oxidative stage)
Step 2 of 3: transaldolase (EC 2.2.1.2). Genes: ANIA_08792 (Q5ASD8), ANIA_00240 (Q5BGU0)
  D-sedoheptulose 7-phosphate + D-glyceraldehyde 3-phosphate = D-erythrose 4-phosphate + beta-D-fructose 6-phosphate [RHEA:17053]

Sub-pathway: D-ribulose 5-phosphate from D-glucose 6-phosphate (oxidative stage)
Step 2 of 3: 6-phosphogluconolactonase (EC 3.1.1.31). Genes: ANIA_00285 (C8VUB6)
  6-phospho-D-glucono-1,5-lactone + H2O = 6-phospho-D-gluconate + H(+) [RHEA:12556]
Step 3 of 3: phosphogluconate dehydrogenase (NADP(+)-dependent, decarboxylating) (EC 1.1.1.44). Genes: ANIA_03954 (C8V621)
  6-phospho-D-gluconate + NADP(+) = D-ribulose 5-phosphate + CO2 + NADPH [RHEA:10116]

Sub-pathway: D-xylulose 5-phosphate from D-ribulose 5-phosphate (non-oxidative stage)
Step 1 of 1: ribulose-phosphate 3-epimerase (EC 5.1.3.1). Genes: ANIA_07588 (Q5AVU2)
  D-ribulose 5-phosphate = D-xylulose 5-phosphate [RHEA:13677]
